Siroheme biosynthesis in Stappia taiwanensis

Class: Porphyrin-containing compound metabolism. Proteins placed by automatic annotation (unreviewed entries).

Sub-pathway: sirohydrochlorin from precorrin-2
Step 1 of 1: precorrin-2 dehydrogenase (EC 1.3.1.76). Genes: cobA (H1W37_19190, A0A838XZ33)
  precorrin-2 + NAD(+) = sirohydrochlorin + NADH + 2 H(+) [RHEA:15613]

Not placed at a step:
Other members. Genes: cobA (H1W37_16900, A0A838XWD9), cobA (H1W37_13130, A0A838Y0M0)
